Organism: Triticum dicoccoides
Source: MapMan bin assignment (PLAZA 5.0)

Outer envelope insertion system (6):
LOC119336425, TRIDC5BG081360, LOC119287347, LOC119328746, LOC119302270, LOC119311099

Outer envelope TOC system (18):
- LOC119285072
- TRIDC5AG017990
- LOC119274886
- LOC119291047
- LOC119338637
- TRIDC7BG065430
- LOC119334533 (E3 ubiquitin-protein ligase KEG-like)
- TRIDC4AG013010
- TRIDC4BG006770
- TRIDC4BG037360
- LOC119326295
- TRIDC1AG017150
- TRIDC7BG065610
- TRIDC7BG065630
- TRIDC5BG076670
- TRIDC4AG042200
- TRIDC4AG053520
- LOC119307976

Inner envelope TIC system (28):
- TRIDC5AG040870
- TRIDC4AG047240
- TRIDC2BG047470
- TRIDC3BG019380
- TRIDC2BG010290
- TRIDC2BG050600
- LOC119334317 (protein TIC110, chloroplastic-like)
- TRIDC2AG044820
- TRIDC3AG014770
- LOC119336902 (malate dehydrogenase, chloroplastic-like)
- LOC119270233 (protein TIC110, chloroplastic-like)
- LOC119354087 (protein TIC 20-I, chloroplastic-like)
- LOC119363271 (protein TIC 20-I, chloroplastic-like)
- TRIDC1AG051310
- LOC119349120 (malate dehydrogenase, chloroplastic-like)
- LOC119318272 (protein TIC 55, chloroplastic-like)
- TRIDC1AG059050
- TRIDC4BG001420
- LOC119317116 (protein TIC 20-I, chloroplastic-like)
- TRIDC7BG011390
- TRIDC4BG036140
- LOC119276999 (protein TIC 22-like, chloroplastic)
- LOC119328995 (malate dehydrogenase, chloroplastic-like)
- TRIDC3AG042840
- LOC119310880 (protein TIC 62, chloroplastic-like)
- LOC119323286 (protein TIC 55, chloroplastic-like)
- TRIDC7AG021340
- LOC119322399 (protein TIC 20-I, chloroplastic-like)

Inner envelope Sec2 post-import insertion system (5):
LOC119278362, LOC119286475, TRIDC1BG042310, TRIDC5AG037040, TRIDC5BG039050

Thylakoid membrane Sec1 system (6):
- LOC119268101 (protein translocase subunit SECA1, chloroplastic-like)
- LOC119301064 (preprotein translocase subunit SECY, chloroplastic-like)
- LOC119308589 (preprotein translocase subunit SECY, chloroplastic-like)
- TRIDC2AG039260
- TRIDC2BG042320
- TRIDC3BG032070

Thylakoid membrane Tat system (6):
LOC119330888, TRIDC3AG027340, TRIDC3BG032550, TRIDC5AG055290, TRIDC5BG059310, TRIDC7BG039570

Thylakoid membrane SRP insertion system (16):
LOC119286312 LOC119286313 LOC119295464 LOC119323140 LOC119354300 LOC119363465 TRIDC3AG009000 TRIDC3AG070970 TRIDC3BG012530 TRIDC3BG080960 TRIDC4AG051410 TRIDC4BG018210 TRIDC4BG054840 TRIDC5AG070970 TRIDC5BG079200 TRIDC6AG020340

MapMan bin: Protein translocation > chloroplast
Identifier: 23.1
Parent bin: Protein translocation
Child terms with annotated genes: Protein translocation > chloroplast > outer envelope insertion system (6); Protein translocation > chloroplast > outer envelope TOC translocation system (18); Protein translocation > chloroplast > inner envelope TIC translocation system (28); Protein translocation > chloroplast > inner envelope Sec2 post-import insertion system (5); Protein translocation > chloroplast > thylakoid membrane Sec1 translocation system (6); Protein translocation > chloroplast > thylakoid membrane Tat translocation system (6); Protein translocation > chloroplast > thylakoid membrane SRP insertion system (16)
